Path2Models BMID000000141515: Novobiocin biosynthesis
Organism: Vulcanisaeta distributa (strain DSM 14429 / JCM 11212 / NBRC 100878 / IC-017)
1 reaction and 4 genes.
The model assigns no subsystems; reactions are grouped by the KEGG pathway of their KEGG reaction, so a group may be only a fragment of its pathway. Arrows are two-way because the pipeline did not curate directions.

reaction | equation | compartment | EC | gene rule | PMID
MNXR32524_i: L-tyrosine:2-oxoglutarate aminotransferase | 2-oxoglutarate + L-tyrosine zwitterion ⇌ 3-(4-hydroxyphenyl)pyruvate + L-glutamate | intracellular | 2.6.1.1, 2.6.1.5, 2.6.1.57, 2.6.1.9 | VDIS_RS00995 [Vdis_0203] or VDIS_RS07940 [Vdis_1616] or VDIS_RS12260 [Vdis_2492] or VDIS_RS02940 [Vdis_0604] | -